Biosynthesis of siderophore group nonribosomal peptides - Kluyvera genomosp. 3
KEGG pathway kgn01053
Organism: Kluyvera genomosp. 3 (Prokaryotes > Bacteria > Enterobacteria > Kluyvera)
Projected from a reference pathway through KEGG orthologs, so not all of it need apply to this organism.
Only part of this genome's gene assignments is listed here.
Class: Metabolism > Metabolism of terpenoids and polyketides

[Reactions]
  Chorismate <=> Isochorismate (R01717, EC 5.4.4.2). Catalysed by isochorismate synthase: entC (GY169_17205); menaquinone-specific isochorismate synthase: menF (GY169_07435).
  Isochorismate => (2S,3S)-2,3-Dihydro-2,3-dihydroxybenzoate. Isochorismate + H2O <=> (2S,3S)-2,3-Dihydro-2,3-dihydroxybenzoate + Pyruvate (R03037, EC 3.3.2.1). Catalysed by bifunctional isochorismate lyase / aryl carrier protein: GY169_17195.
  (2S,3S)-2,3-Dihydro-2,3-dihydroxybenzoate => 2,3-Dihydroxybenzoate. (2S,3S)-2,3-Dihydro-2,3-dihydroxybenzoate + NAD+ <=> 2,3-Dihydroxybenzoate + NADH + H+ (R01505, EC 1.3.1.28). Catalysed by 2,3-dihydro-2,3-dihydroxybenzoate dehydrogenase: dhbA (GY169_17190).
  2,3-Dihydroxybenzoate => Enterochelin. 6 ATP + 3 2,3-Dihydroxybenzoate + 3 L-Serine <=> Enterochelin + 6 AMP + 6 Diphosphate (R07644, EC 6.3.2.14). Catalysed by bifunctional isochorismate lyase / aryl carrier protein: GY169_17195; enterobactin synthetase component D / holo-[acyl-carrier protein] synthase: entD (GY169_17260); 2,3-dihydroxybenzoate---[aryl-carrier protein] ligase: entE (GY169_17200); L-serine---[L-seryl-carrier protein] ligase: entF (GY169_17240).
